D-ribose degradation in Spiribacter salinus M19-40

Class: Carbohydrate metabolism. Proteins placed by automatic annotation (unreviewed entries).

Sub-pathway: D-ribose 5-phosphate from beta-D-ribopyranose
Step 2 of 2: ribokinase (EC 2.7.1.15). Genes: rbsK (SPISAL_02150, R4VIW4)
  D-ribose + ATP = D-ribose 5-phosphate + ADP + H(+) [RHEA:13697]
